Organism: Homo sapiens
Modification: phosphorylation
Evidence: text mining, prediction, high-throughput screens or automatic expansion of pathway diagrams; not curated as such by hand; the effect may be indirect

Proteins and sites reported downstream:
1. SRSF1: Tyr202 [PhosphoNetworks]; Tyr226 [PhosphoNetworks]; Tyr237 [PhosphoNetworks]
2. SRSF10: Tyr136 [PhosphoNetworks]; Tyr142 [PhosphoNetworks]
3. ZAP70: Tyr292 [PhosphoNetworks]
4. ZYX: Tyr172 [PhosphoNetworks]

Upstream protein: EPHA3
Protein name: Ephrin type-A receptor 3